Guanine degradation in Szabonella alba

Class: Purine metabolism. Proteins placed by automatic annotation (unreviewed entries).

Sub-pathway: xanthine from guanine
Step 1 of 1: guanine deaminase (EC 3.5.4.3). Genes: guaD (JL811_04330, A0A8K0XZ55)
  guanine + H2O + H(+) = xanthine + NH4(+) [RHEA:14665]
